16S rRNA modification in Cupriavidus necator N-1

Genome GCF_000219215.1 (Betaproteobacteria); 11 of 16 orthologous groups present.

- RsmA, 16S rRNA A1518 and A1519 N6-dimethyltransferase RsmA/KsgA/DIM1 (COG0030; EC 2.1.1.182): CNE_RS02640 (WP_013955594.1, 280 aa)
  adenosine(1518)/adenosine(1519) in 16S rRNA + 4 S-adenosyl-L-methionine = N(6)-dimethyladenosine(1518)/N(6)-dimethyladenosine(1519) in 16S rRNA + 4 S-adenosyl-L-homocysteine + 4 H(+)
- RsmB, 16S rRNA C967 or C1407 C5-methylase, RsmB/RsmF family (COG0144; EC 2.1.1.176): CNE_RS14615 (WP_013957875.1, 464 aa), CNE_RS17845 (WP_013958441.1, 473 aa)
  cytidine(967) in 16S rRNA + S-adenosyl-L-methionine = 5-methylcytidine(967) in 16S rRNA + S-adenosyl-L-homocysteine + H(+)
- RsmD, 16S rRNA G966 N2-methylase RsmD (COG0742; EC 2.1.1.171): CNE_RS01880 (WP_013955460.1, 234 aa)
  guanosine(966) in 16S rRNA + S-adenosyl-L-methionine = N(2)-methylguanosine(966) in 16S rRNA + S-adenosyl-L-homocysteine + H(+)
- RsmE, 16S rRNA U1498 N3-methylase RsmE (COG1385; EC 2.1.1.193): CNE_RS15155 (WP_013957974.1, 250 aa)
  uridine(1498) in 16S rRNA + S-adenosyl-L-methionine = N(3)-methyluridine(1498) in 16S rRNA + S-adenosyl-L-homocysteine + H(+)
- RsmG, 16S rRNA G527 N7-methylase RsmG (COG0357; EC 2.1.1.170): CNE_RS17590 (WP_013958394.1, 233 aa)
  guanosine(527) in 16S rRNA + S-adenosyl-L-methionine = N(7)-methylguanosine(527) in 16S rRNA + S-adenosyl-L-homocysteine
- RmsH, 16S rRNA C1402 N4-methylase RsmH (COG0275; EC 2.1.1.199): CNE_RS15725 (WP_013958081.1, 333 aa)
  cytidine(1402) in 16S rRNA + S-adenosyl-L-methionine = N(4)-methylcytidine(1402) in 16S rRNA + S-adenosyl-L-homocysteine + H(+)
- RsmI, 16S rRNA C1402 (ribose-2'-O) methylase RsmI (COG0313; EC 2.1.1.198): CNE_RS11970 (WP_013957376.1, 243 aa), CNE_RS17250 (WP_013958330.1, 302 aa)
  cytidine(1402) in 16S rRNA + S-adenosyl-L-methionine = 2'-O-methylcytidine(1402) in 16S rRNA + S-adenosyl-L-homocysteine + H(+)
- RimM, 16S rRNA maturation factor RimM (COG0806): CNE_RS04095 (WP_049800598.1, 207 aa)
- RsuA, 16S rRNA U516 or 23S rRNA U2605 pseudouridylate synthase RsuA (COG1187; EC 5.4.99.19): CNE_RS09705 (WP_013956964.1, 613 aa), CNE_RS10790 (WP_013957171.1, 632 aa), CNE_RS13970 (WP_013957754.1, 235 aa), CNE_RS14695 (WP_013957887.1, 226 aa)
  uridine(516) in 16S rRNA = pseudouridine(516) in 16S rRNA
- YbeY, 16S rRNA maturation RNase YbeY (COG0319): CNE_RS02700 (WP_013955605.1, 248 aa)
- RlmE, 16S rRNA U1369 methylase RlmE/FtsJ (COG0293): CNE_RS11465 (WP_010814316.1, 221 aa)
Not found in this genome: RsmC (COG2813), IMP4 (COG2136), Nop10 (COG2260), Tsr3 (COG2042), GAR1 (COG3277)
